MyD88 dependent cascade initiated on endosome

Organism: Schizosaccharomyces pombe
Source: Reactome R-SPO-975155

Inferred computationally, by protein orthology, from the curated human pathway; names of forms and residue numbers follow that pathway's proteins.

References, PMID: 15276183, 18652679, 20237413, 16497588

Parent pathway: Toll Like Receptor 7/8 (TLR7/8) Cascade; Toll Like Receptor 9 (TLR9) Cascade
Child pathways:
- TRAF6 mediated induction of NFkB and MAP kinases upon TLR7/8 or 9 activation

Genes (sub-pathways included) (15): atf1, atf21, atf31, byr1, paa1, par1, par2, pmp1, ppa1, ppa2, psk1, skh1, spm1, sty1, wis1